Organism: Thermoleptolyngbya sichuanensis A183. Proteins placed by automatic annotation (unreviewed entries).

Other members. Genes: HPC62_11680 (A0A6M8B6V5), nifB (HPC62_11635, A0A6M8BK35)

Pathway: Fe-Mo cofactor biosynthesis (cofactor biosynthesis) in Thermoleptolyngbya sichuanensis A183.
